Organism: Cucumis sativus L.
Source: MapMan bin assignment (PLAZA 5.0)

Genes assigned to this bin (3):
- CsaV3_2G029450
- CsaV3_6G038510
- CsaV3_6G041000

MapMan bin: Cell cycle organisation > cell cycle control > regulation > MuvB/DREAM regulatory complexes > E2F-DP dimer > component E2F
Identifier: 13.1.2.1.4.1
Parent bin: Cell cycle organisation > cell cycle control > regulation > MuvB/DREAM regulatory complexes > E2F-DP dimer
